Histidine biosynthesis in Orrella dioscoreae

Genome GCF_900089455.2 (Betaproteobacteria); 10 of 11 orthologous groups present.

- PrsA, Phosphoribosylpyrophosphate synthetase (COG0462; EC 2.7.6.1): ODI_RS18805 (WP_067754647.1, 316 aa)
- HisG, ATP phosphoribosyltransferase (COG0040; EC 2.4.2.17): ODI_RS01365 (WP_098020971.1, 224 aa)
- HisI2, Phosphoribosyl-ATP pyrophosphohydrolase (COG0140; EC 3.6.1.31): ODI_RS01325 (WP_067753642.1, 111 aa)
- HisI1, Phosphoribosyl-AMP cyclohydrolase (COG0139; EC 3.5.4.19): ODI_RS01330 (WP_067753484.1, 134 aa)
- HisA, Phosphoribosylformimino-5-aminoimidazole carboxamide ribonucleotide (ProFAR) isomerase (COG0106; EC 5.3.1.16): ODI_RS01340 (WP_067753478.1, 246 aa)
- HisF, Imidazole glycerol-phosphate, synthase subunit (COG0107; EC 4.3.2.10): ODI_RS01335 (WP_067753481.1, 259 aa), ODI_RS14235 (WP_067751585.1, 258 aa)
- HisH, Imidazole glycerol-phosphate synthase, glutamine amidotransferase subunit (COG0118; EC 4.3.2.10): ODI_RS01345 (WP_067753475.1, 226 aa), ODI_RS14240 (WP_067751588.1, 204 aa)
- HisB2, Imidazole glycerol-phosphate dehydratase (COG0131; EC 4.2.1.19): ODI_RS01350 (WP_067753472.1, 195 aa)
- HisB1/GmhB, Histidinol phosphatase, HAD superfamily (COG0241; EC 3.1.3.15): ODI_RS05190 (WP_067755327.1, 178 aa)
- HisD, Histidinol dehydrogenase (COG0141; EC 1.1.1.23): ODI_RS01360 (WP_067753469.1, 434 aa)
Not found in this genome: HIS2 (COG1387)
